Iron-sulfur cluster biosynthesis in Caproiciproducens galactitolivorans

Class: Cofactor biosynthesis. Proteins placed by automatic annotation (unreviewed entries).

Member: cysteine desulfurase (EC 2.8.1.7). Genes: iscS_1 (CAGA_03290, A0A4Z0YGA1)
  (sulfur carrier)-H + L-cysteine = (sulfur carrier)-SH + L-alanine [RHEA:43892]
